One subsystem of EMBL GEMs Thermomonas fusca DSM 15424, a genome-scale metabolic model of Thermomonas fusca DSM 15424: 19 reactions and 12 genes.
The model file names no subsystems; reactions are grouped by the subsystem or pathway that their identifiers have in BiGG, VMH, KEGG or MetaCyc, so a group may be only a fragment of its pathway.

reaction | equation | compartment | EC | gene rule | PMID
3-hydroxyisobutyryl-CoA hydrolase | H2O + (S)-3-Hydroxyisobutyryl-CoA → Coenzyme A + H+ + 3-Hydroxy-2-methylpropanoate | cytosol | 3.1.2.4 | - | -
Acetolactate synthase | H+ + 2 Pyruvate → (S)-2-Acetolactate + CO2 | cytosol | 2.2.1.6 | - | -
Ketol-acid reductoisomerase (2,3-dihydroxy-3-methylbutanoate) | (R)-2,3-Dihydroxy-3-methylbutanoate + Nicotinamide adenine dinucleotide phosphate ⇌ (S)-2-Acetolactate + H+ + Nicotinamide adenine dinucleotide phosphate - reduced | cytosol | 1.1.1.86 | WP_028839792.1 | -
Acyl CoA dehydrogenase  isobutyryl CoA | O2 + 2 Isobutyryl-CoA → 2 H2O + 2 2-Methylprop-2-enoyl-CoA | cytosol | 1.3.99.2 | WP_028838069.1 | -
Dihydroxy-acid dehydratase (2,3-dihydroxy-3-methylbutanoate) | (R)-2,3-Dihydroxy-3-methylbutanoate → 3-Methyl-2-oxobutanoate + H2O | cytosol | 4.2.1.9 | WP_028838166.1 or WP_028839793.1 | -
2-isopropylmalate synthase | 3-Methyl-2-oxobutanoate + Acetyl-CoA + H2O → 3-Carboxy-3-hydroxy-4-methylpentanoate + Coenzyme A + H+ | cytosol | 2.3.3.13 | WP_028839788.1 | -
2-isopropylmalate hydratase | 2-Isopropylmaleate + H2O ⇌ 3-Carboxy-3-hydroxy-4-methylpentanoate | cytosol | 4.2.1.33 | WP_028839785.1 and WP_028839786.1 | -
Valine dehydrogenase | H2O + Nicotinamide adenine dinucleotide + L-Valine ⇌ 3-Methyl-2-oxobutanoate + H+ + Nicotinamide adenine dinucleotide - reduced + Ammonium | cytosol | 1.4.1.23, 1.4.1.9 | WP_028840204.1 | -
Valine transaminase | 2-Oxoglutarate + L-Valine ⇌ 3-Methyl-2-oxobutanoate + L-Glutamate | cytosol | 2.6.1.6 | WP_028840297.1 | -
Isoleucine transaminase | 2-Oxoglutarate + L-Isoleucine ⇌ (S)-3-Methyl-2-oxopentanoate + L-Glutamate | cytosol | 2.6.1.42 | WP_028840297.1 | -
Leucine transaminase | 2-Oxoglutarate + L-Leucine ⇌ 4-Methyl-2-oxopentanoate + L-Glutamate | cytosol | 2.6.1.67 | WP_028840297.1 | -
L leucine dehydrogenase | H2O + L-Leucine + Nicotinamide adenine dinucleotide ⇌ 4-Methyl-2-oxopentanoate + H+ + Nicotinamide adenine dinucleotide - reduced + Ammonium | cytosol | 1.4.1.9 | WP_028840204.1 | -
3-isopropylmalate dehydrogenase | 3-Carboxy-2-hydroxy-4-methylpentanoate + Nicotinamide adenine dinucleotide → 3-Carboxy-4-methyl-2-oxopentanoate + H+ + Nicotinamide adenine dinucleotide - reduced | cytosol | 1.1.1.85 | WP_028839787.1 | -
2-Oxo-4-methyl-3-carboxypentanoate decarboxylation | 3-Carboxy-4-methyl-2-oxopentanoate + H+ → 4-Methyl-2-oxopentanoate + CO2 | cytosol | 1.1.1.85 | none (spontaneous) | -
3-isopropylmalate dehydratase | 3-Carboxy-2-hydroxy-4-methylpentanoate ⇌ 2-Isopropylmaleate + H2O | cytosol | 4.2.1.33 | WP_028839785.1 and WP_028839786.1 | -
L-threonine deaminase | L-Threonine → 2-Oxobutanoate + Ammonium | cytosol | 4.3.1.19 | WP_028839789.1 or WP_038054489.1 | -
2-aceto-2-hydroxybutanoate synthase | 2-Oxobutanoate + H+ + Pyruvate → (S)-2-Aceto-2-hydroxybutanoate + CO2 | cytosol | 2.2.1.6 | - | -
Ketol-acid reductoisomerase (2-Acetolactate) | (S)-2-Aceto-2-hydroxybutanoate + H+ + Nicotinamide adenine dinucleotide phosphate - reduced ⇌ (R)-2,3-Dihydroxy-3-methylpentanoate + Nicotinamide adenine dinucleotide phosphate | cytosol | 1.1.1.86 | WP_028839792.1 | -
Dihydroxy-acid dehydratase (2,3-dihydroxy-3-methylpentanoate) | (R)-2,3-Dihydroxy-3-methylpentanoate → (S)-3-Methyl-2-oxopentanoate + H2O | cytosol | 4.2.1.9 | WP_028838166.1 or WP_028839793.1 | -

Subsystem: Valine, leucine, and isoleucine metabolism